L-glutamate biosynthesis V

Organism: Anacardium occidentale
Source: CashewCyc enzyme list, placed on PMN pathways by enzyme name (computationally predicted pathway/genome database)

Identifier: PWY-4341
Pathway class: L-glutamate Biosynthesis
Evidence in the reference record: computational

Summary (from the reference record of this pathway):
Glutamate synthase (glutamine-oxoglutarate aminotransferase, GOGAT) is an important enzyme involved in ammonia (nitrogen) assimilation. Arabidopsis, like many other plants, has both NADH-dependent and Ferredoxin-dependent GOGAT (Fd-GOGAT). The ferredoxin-dependent GOGAT is the predominant form found in Arabidopsis. There are two genes in Arabidopsis encoding Fd-GOGAT. GLU1 is primarily expressed in the leaves and its expression is induced by light and sucrose, whereas GLU2 is preferentially expressed in roots. GLU1 plays a major role in assimilating the large amount of ammonia released from photorespiration and is also involved in primary nitrogen assimilation in leaves. GLU2 may be involved in primary nitrogen assimilation in roots.

Reaction steps:
1. 2 L-glutamate + 2 oxidized ferredoxin [iron-sulfur] cluster <=> 2-oxoglutarate + L-glutamine + 2 reduced ferredoxin [iron-sulfur] cluster + 2 H+ (EC 1.4.7.1; GLUTAMATE-SYNTHASE-FERREDOXIN-RXN)
   enzyme: glutamate dehydrogenase (ferredoxin), encoded by Anaoc.0018s0549

Genes (1): Anaoc.0018s0549
